Pathway: Peptidoglycan biosynthesis - Buttiauxella agrestis
KEGG pathway bage00550
Organism: Buttiauxella agrestis (Prokaryotes > Bacteria > Enterobacteria > Buttiauxella)
Genes are placed on KEGG's reference pathway by orthology. The organism may not use every step.
Only part of this genome's gene assignments is listed here.
Class: Metabolism > Glycan biosynthesis and metabolism

Reactions
  UDP-N-acetyl-alpha-D-glucosamine => UDP-N-acetyl-3-(1-carboxyvinyl)-D-glucosamine. Phosphoenolpyruvate + UDP-N-acetyl-alpha-D-glucosamine <=> UDP-N-acetyl-3-(1-carboxyvinyl)-D-glucosamine + Orthophosphate (R00660, EC 2.5.1.7). Catalysed by UDP-N-acetylglucosamine 1-carboxyvinyltransferase: BADSM9389_04830.
  UDP-N-acetyl-3-(1-carboxyvinyl)-D-glucosamine => UDP-N-acetylmuramate. UDP-N-acetylmuramate + NAD+ <=> UDP-N-acetyl-3-(1-carboxyvinyl)-D-glucosamine + NADH + H+ (R03191, EC 1.3.1.98). Catalysed by UDP-N-acetylmuramate dehydrogenase: BADSM9389_39460.
  UDP-N-acetylmuramate => UDP-N-acetylmuramoyl-L-alanine. ATP + UDP-N-acetylmuramate + L-Alanine <=> ADP + Orthophosphate + UDP-N-acetylmuramoyl-L-alanine (R03193, EC 6.3.2.8). Catalysed by UDP-N-acetylmuramate--alanine ligase: BADSM9389_34580.
  UDP-N-acetylmuramoyl-L-alanine => UDP-N-acetylmuramoyl-L-alanyl-D-glutamate. ATP + UDP-N-acetylmuramoyl-L-alanine + D-Glutamate <=> ADP + Orthophosphate + UDP-N-acetylmuramoyl-L-alanyl-D-glutamate (R02783, EC 6.3.2.9). Catalysed by UDP-N-acetylmuramoylalanine--D-glutamate ligase: BADSM9389_34610.
  UDP-N-acetylmuramoyl-L-alanyl-gamma-D-glutamyl-L-lysine + D-Alanyl-D-alanine => UDPMurNAc(oyl-L-Ala-D-gamma-Glu-L-Lys-D-Ala-D-Ala). ATP + UDP-N-acetylmuramoyl-L-alanyl-gamma-D-glutamyl-L-lysine + D-Alanyl-D-alanine <=> ADP + Orthophosphate + UDPMurNAc(oyl-L-Ala-D-gamma-Glu-L-Lys-D-Ala-D-Ala) (R04573, EC 6.3.2.10). Catalysed by UDP-N-acetylmuramoyl-tripeptide--D-alanyl-D-alanine ligase: BADSM9389_34630.
  UDPMurNAc(oyl-L-Ala-D-gamma-Glu-L-Lys-D-Ala-D-Ala) + di-trans,poly-cis-Undecaprenyl phosphate => MurAc(oyl-L-Ala-D-gamma-Glu-L-Lys-D-Ala-D-Ala)-diphospho-undecaprenol. UDPMurNAc(oyl-L-Ala-D-gamma-Glu-L-Lys-D-Ala-D-Ala) + di-trans,poly-cis-Undecaprenyl phosphate <=> UMP + MurAc(oyl-L-Ala-D-gamma-Glu-L-Lys-D-Ala-D-Ala)-diphospho-undecaprenol (R05629, EC 2.7.8.13). Catalysed by phospho-N-acetylmuramoyl-pentapeptide-transferase: BADSM9389_34620.
  MurAc(oyl-L-Ala-D-gamma-Glu-L-Lys-D-Ala-D-Ala)-diphospho-undecaprenol => Undecaprenyl-diphospho-N-acetylmuramoyl-(N-acetylglucosamine)-L-alanyl-gamma-D-glutamyl-L-lysyl-D-alanyl-D-alanine. MurAc(oyl-L-Ala-D-gamma-Glu-L-Lys-D-Ala-D-Ala)-diphospho-undecaprenol + UDP-N-acetyl-alpha-D-glucosamine <=> Undecaprenyl-diphospho-N-acetylmuramoyl-(N-acetylglucosamine)-L-alanyl-gamma-D-glutamyl-L-lysyl-D-alanyl-D-alanine + UDP (R05662, EC 2.4.1.227). Catalysed by UDP-N-acetylglucosamine--N-acetylmuramyl-(pentapeptide) pyrophosphoryl-undecaprenol N-acetylglucosamine transferase: murG (BADSM9389_34590).
  UDP-N-acetylmuramoyl-L-alanyl-D-glutamate => UDP-N-acetylmuramoyl-L-alanyl-gamma-D-glutamyl-meso-2,6-diaminopimelate. ATP + UDP-N-acetylmuramoyl-L-alanyl-D-glutamate + meso-2,6-Diaminoheptanedioate <=> ADP + Orthophosphate + UDP-N-acetylmuramoyl-L-alanyl-gamma-D-glutamyl-meso-2,6-diaminopimelate (R02788, EC 6.3.2.13). Catalysed by UDP-N-acetylmuramoyl-L-alanyl-D-glutamate--2,6-diaminopimelate ligase: BADSM9389_34640.
  UDP-N-acetylmuramoyl-L-alanyl-gamma-D-glutamyl-meso-2,6-diaminopimelate + D-Alanyl-D-alanine => UDP-N-acetylmuramoyl-L-alanyl-D-glutamyl-6-carboxy-L-lysyl-D-alanyl-D-alanine. ATP + UDP-N-acetylmuramoyl-L-alanyl-gamma-D-glutamyl-meso-2,6-diaminopimelate + D-Alanyl-D-alanine <=> ADP + Orthophosphate + UDP-N-acetylmuramoyl-L-alanyl-D-glutamyl-6-carboxy-L-lysyl-D-alanyl-D-alanine (R04617, EC 6.3.2.10). Catalysed by UDP-N-acetylmuramoyl-tripeptide--D-alanyl-D-alanine ligase: BADSM9389_34630.
  UDP-N-acetylmuramoyl-L-alanyl-D-glutamyl-6-carboxy-L-lysyl-D-alanyl-D-alanine + di-trans,poly-cis-Undecaprenyl phosphate => Undecaprenyl-diphospho-N-acetylmuramoyl-L-alanyl-D-glutamyl-meso-2,6-diaminopimeloyl-D-alanyl-D-alanine. UDP-N-acetylmuramoyl-L-alanyl-D-glutamyl-6-carboxy-L-lysyl-D-alanyl-D-alanine + di-trans,poly-cis-Undecaprenyl phosphate <=> UMP + Undecaprenyl-diphospho-N-acetylmuramoyl-L-alanyl-D-glutamyl-meso-2,6-diaminopimeloyl-D-alanyl-D-alanine (R05630, EC 2.7.8.13). Catalysed by phospho-N-acetylmuramoyl-pentapeptide-transferase: BADSM9389_34620.
  Undecaprenyl-diphospho-N-acetylmuramoyl-L-alanyl-D-glutamyl-meso-2,6-diaminopimeloyl-D-alanyl-D-alanine => Undecaprenyl-diphospho-N-acetylmuramoyl-(N-acetylglucosamine)-L-alanyl-D-glutamyl-meso-2,6-diaminopimeloyl-D-alanyl-D-alanine. Undecaprenyl-diphospho-N-acetylmuramoyl-L-alanyl-D-glutamyl-meso-2,6-diaminopimeloyl-D-alanyl-D-alanine + UDP-N-acetyl-alpha-D-glucosamine <=> Undecaprenyl-diphospho-N-acetylmuramoyl-(N-acetylglucosamine)-L-alanyl-D-glutamyl-meso-2,6-diaminopimeloyl-D-alanyl-D-alanine + UDP (R05032, EC 2.4.1.227). Catalysed by UDP-N-acetylglucosamine--N-acetylmuramyl-(pentapeptide) pyrophosphoryl-undecaprenol N-acetylglucosamine transferase: murG.
  UDP-N-acetyl-3-(1-carboxyvinyl)-D-glucosamine => UDP-N-acetylmuramate. UDP-N-acetylmuramate + NADP+ <=> UDP-N-acetyl-3-(1-carboxyvinyl)-D-glucosamine + NADPH + H+ (R03192, EC 1.3.1.98). Catalysed by UDP-N-acetylmuramate dehydrogenase: BADSM9389_39460.
  D-Alanine <=> D-Alanyl-D-alanine. ATP + 2 D-Alanine <=> ADP + Orthophosphate + D-Alanyl-D-alanine (R01150, EC 6.3.2.4). Catalysed by D-alanine-D-alanine ligase: BADSM9389_32730, BADSM9389_34570.
  trans,trans-Farnesyl diphosphate => di-trans,poly-cis-Undecaprenyl diphosphate. trans,trans-Farnesyl diphosphate + 8 Isopentenyl diphosphate <=> di-trans,poly-cis-Undecaprenyl diphosphate + 8 Diphosphate (R06447, EC 2.5.1.31). Catalysed by undecaprenyl diphosphate synthase: BADSM9389_33810.
  di-trans,poly-cis-Undecaprenyl diphosphate => di-trans,poly-cis-Undecaprenyl phosphate. di-trans,poly-cis-Undecaprenyl diphosphate + H2O <=> di-trans,poly-cis-Undecaprenyl phosphate + Orthophosphate (R05627, EC 3.6.1.27). Catalysed by undecaprenyl-diphosphatase: BADSM9389_35430; undecaprenyl-diphosphatase: BADSM9389_13890.

Other genes on the map
  BADSM9389_17880: peptidoglycan glycosyltransferase FtsI [K03587; EC 3.4.16.4]
  ftsI (BADSM9389_34650): peptidoglycan glycosyltransferase FtsI [K03587; EC 3.4.16.4]
  ftsW (BADSM9389_34600): cell division protein FtsW [K03588; EC 2.4.99.28]
  BADSM9389_04650: monofunctional biosynthetic peptidoglycan transglycosylase [K03814; EC 2.4.99.28]
  BADSM9389_34040: penicillin-binding protein 1B [K05365; EC 2.4.99.28, 3.4.16.4]
  BADSM9389_03020: carboxypeptidase/penicillin-binding protein 1A [K05366; EC 2.4.99.28, 3.4.16.4]
  BADSM9389_10860: penicillin-binding protein 1C [K05367; EC 2.4.99.28]
  BADSM9389_29680: penicillin-binding protein 2 [K05515; EC 3.4.16.4]
  rodA (BADSM9389_29690): peptidoglycan glycosyltransferase [K05837; EC 2.4.99.28]
  BADSM9389_13870: serine-type D-Ala-D-Ala carboxypeptidase [K07258; EC 3.4.16.4]
  BADSM9389_15220: serine-type D-Ala-D-Ala carboxypeptidase DacD [K07258; EC 3.4.16.4]
  BADSM9389_29710: serine-type D-Ala-D-Ala carboxypeptidase [K07258; EC 3.4.16.4]
  BADSM9389_04920: serine-type D-Ala-D-Ala carboxypeptidase [K07259; EC 3.4.16.4, 3.4.21.-]
